Organism: Drosophila albomicans. Proteins placed by automatic annotation (unreviewed entries).

Member: ribonucleoside-diphosphate reductase (EC 1.17.4.1). Genes: LOC117564206 (A0A6P8WHM4)
  a 2'-deoxyribonucleoside 5'-diphosphate + [thioredoxin]-disulfide + H2O = a ribonucleoside 5'-diphosphate + [thioredoxin]-dithiol [RHEA:23252]

Pathway: DNA replication (genetic information processing) in Drosophila albomicans.
